One subsystem of Path2Models BMID000000140910, a genome-scale metabolic model of Physcomitrella patens subsp. patens: 10 reactions and 32 genes.
The model assigns no subsystems; reactions are grouped by the KEGG pathway of their KEGG reaction, so a group may be only a fragment of its pathway. Arrows are two-way because the pipeline did not curate directions.

reaction | equation | compartment | EC | gene rule | PMID
D-Ribulose-5-phosphate 3-epimerase | D-xylulose 5-phosphate(2-) <=> D-ribulose 5-phosphate(2-) | intracellular | 5.1.3.1 | PHYPADRAFT_111326 or PHYPADRAFT_122169 or PHYPADRAFT_158635 or PHYPADRAFT_207297 | -
ATP:D-xylulose 5-phosphotransferase | H(+) + D-xylulose 5-phosphate(2-) + ADP <=> ATP + D-Xylulose | intracellular | 2.7.1.17 | PHYPADRAFT_227917 | -
D-xylose aldose-ketose-isomerase | D-xylose <=> D-Xylulose | intracellular | 5.3.1.5 | PHYPADRAFT_192456 | -
UTP:alpha-D-glucose-1-phosphate uridylyltransferase | H(+) + diphosphate(3-) + UDP-D-glucose(2-) <=> H(+) + UTP (3-) + alpha-D-glucose 1-phosphate(2-) | intracellular | 2.7.7.9 | PHYPADRAFT_171263 or PHYPADRAFT_179979 | -
UTP:1-phospho-alpha-D-glucuronate uridylyltransferase | H(+) + diphosphate(3-) + UDP-alpha-D-glucuronate(3-) <=> H(+) + 1-phosphonato-alpha-D-glucuronate(3-) + UTP (3-) | intracellular | 2.7.7.44, 2.7.7.64 | PHYPADRAFT_196551 | -
ATP:D-glucuronate 1-phosphotransferase | H(+) + 1-phosphonato-alpha-D-glucuronate(3-) + ADP <=> D-glucopyranuronate + ATP | intracellular | 2.7.1.43 | PHYPADRAFT_104659 | -
UDP-glucose:NAD+ 6-oxidoreductase | H2O + UDP-D-glucose(2-) + 2 NAD(+) <=> 3 H(+) + 2 NADH(2-) + UDP-alpha-D-glucuronate(3-) | intracellular | 1.1.1.22 | PHYPADRAFT_189559 or PHYPADRAFT_208903 or PHYPADRAFT_225811 or PHYPADRAFT_226507 | -
Pectin pectylhydrolase | H2O + a pectin <=> methanol + Pectate | intracellular | 3.1.1.11 | PHYPADRAFT_135307 or PHYPADRAFT_187864 or PHYPADRAFT_189145 or PHYPADRAFT_190734 or PHYPADRAFT_31656 or PHYPADRAFT_33289 | -
(1->4)-alpha-D-galacturonan reducing-end-disaccharide-lyase | 4-(4-deoxy-alpha-D-gluc-4-enuronosyl)-D-galacturonate + Pectate <=> Pectate | intracellular | 4.2.2.2, 4.2.2.9 | PHYPADRAFT_134426 or PHYPADRAFT_140990 or PHYPADRAFT_183643 or PHYPADRAFT_207105 or PHYPADRAFT_212895 or PHYPADRAFT_62027 | -
2,5-dioxopentanoate:NADP+ 5-oxidoreductase | H2O + NADP(+) + 2,5-dioxopentanoate <=> 2 H(+) + 2-oxoglutarate + NADPH | intracellular | 1.2.1.-, 1.2.1.26, 1.2.1.3 | PHYPADRAFT_132136 or PHYPADRAFT_148137 or PHYPADRAFT_155901 or PHYPADRAFT_165560 or PHYPADRAFT_177869 or PHYPADRAFT_233087 | -

Subsystem: Pentose and glucuronate interconversions